Diterpenoid biosynthesis - Gossypium raimondii
KEGG pathway gra00904
Organism: Gossypium raimondii (Eukaryotes > Plants > Eudicots > Mallow family)
The steps and any description are KEGG's general ones. This genome's genes are matched to them by orthology.
Class: Metabolism > Metabolism of terpenoids and polyketides

Gibberellin A12 biosynthesis, plants, GAPP => GA12 (module M00927, complete in this genome)
1. Geranylgeranyl diphosphate <=> ent-Copalyl diphosphate (R02068, EC 5.5.1.13). Catalysed by ent-copalyl diphosphate synthase: 105803113, 105790720.
2. ent-Copalyl diphosphate => ent-Kaurene. ent-Copalyl diphosphate <=> ent-Kaurene + Diphosphate (R05092, EC 4.2.3.19). Catalysed by ent-kaurene synthase: 105782971.
3. ent-Kaurene => Kaur-16-en-18-ol. ent-Kaurene + [Reduced NADPH---hemoprotein reductase] + Oxygen <=> Kaur-16-en-18-ol + [Oxidized NADPH---hemoprotein reductase] + H2O (R06291, EC 1.14.14.86). Catalysed by ent-kaurene oxidase: 105774074.
4. Kaur-16-en-18-ol => Kaur-16-en-18-al. Kaur-16-en-18-ol + [Reduced NADPH---hemoprotein reductase] + Oxygen <=> Kaur-16-en-18-al + [Oxidized NADPH---hemoprotein reductase] + 2 H2O (R06292, EC 1.14.14.86). Catalysed by ent-kaurene oxidase: 105774074.
5. Kaur-16-en-18-al => Kaur-16-en-18-oic acid. Kaur-16-en-18-al + [Reduced NADPH---hemoprotein reductase] + Oxygen <=> Kaur-16-en-18-oic acid + [Oxidized NADPH---hemoprotein reductase] + H2O (R06293, EC 1.14.14.86). Catalysed by ent-kaurene oxidase: 105774074.
6. Kaur-16-en-18-oic acid => ent-7alpha-Hydroxykaur-16-en-19-oic acid. Kaur-16-en-18-oic acid + [Reduced NADPH---hemoprotein reductase] + Oxygen <=> ent-7alpha-Hydroxykaur-16-en-19-oic acid + [Oxidized NADPH---hemoprotein reductase] + H2O (R06294, EC 1.14.14.107). Catalysed by ent-kaurenoic acid monooxygenase: 105772884, 105791949, 105791951.
7. ent-7alpha-Hydroxykaur-16-en-19-oic acid => Gibberellin A12 aldehyde. ent-7alpha-Hydroxykaur-16-en-19-oic acid + [Reduced NADPH---hemoprotein reductase] + Oxygen <=> Gibberellin A12 aldehyde + [Oxidized NADPH---hemoprotein reductase] + 2 H2O (R06295, EC 1.14.14.107). Catalysed by ent-kaurenoic acid monooxygenase: 105772884, 105791949, 105791951.
8. Gibberellin A12 aldehyde => Gibberellin A12. Gibberellin A12 aldehyde + [Reduced NADPH---hemoprotein reductase] + Oxygen <=> Gibberellin A12 + [Oxidized NADPH---hemoprotein reductase] + H2O (R06297, EC 1.14.14.107). Catalysed by ent-kaurenoic acid monooxygenase: 105772884, 105791949, 105791951.

Gibberellin A4/A1 biosynthesis, plants, GA12/GA53 => GA4/GA1 (module M00928, complete in this genome)
1. Gibberellin A12 => Gibberellin A15 open lactone. Gibberellin A12 + 2-Oxoglutarate + Oxygen <=> Gibberellin A15 open lactone + Succinate + CO2 (R06322, EC 1.14.11.12). Catalysed by gibberellin-44 dioxygenase: 105797483, 105798572, 105800103, 105798050, 105771071, 105784578.
2. Gibberellin A15 open lactone => Gibberellin A24. Gibberellin A15 open lactone + 2-Oxoglutarate + Oxygen <=> Gibberellin A24 + Succinate + CO2 + H2O (R06323, EC 1.14.11.12). Catalysed by gibberellin-44 dioxygenase: 105797483, 105798572, 105800103, 105798050, 105771071, 105784578.
3. Gibberellin A24 => Gibberellin A9. Gibberellin A24 <=> Gibberellin A9 + CO2 (R06326, EC 1.14.11.12). Catalysed by gibberellin-44 dioxygenase: 105797483, 105798572, 105800103, 105798050, 105771071, 105784578.
4. Gibberellin A9 => Gibberellin A4. Gibberellin A9 + 2-Oxoglutarate + Oxygen <=> Gibberellin A4 + Succinate + CO2 (R06336, EC 1.14.11.15). Catalysed by gibberellin 3beta-dioxygenase: 105782098, 105792881, 105778558, 105774563.
5. New starting compound: Gibberellin A53 => Gibberellin A44 diacid. Gibberellin A53 + 2-Oxoglutarate + Oxygen <=> Gibberellin A44 diacid + Succinate + CO2 (R05097, EC 1.14.11.12). Catalysed by gibberellin-44 dioxygenase: 105797483, 105798572, 105800103, 105798050, 105771071, 105784578.
6. Gibberellin A44 diacid => Gibberellin A19. Gibberellin A44 diacid + 2-Oxoglutarate + Oxygen <=> Gibberellin A19 + Succinate + CO2 + H2O (R03806, EC 1.14.11.12). Catalysed by gibberellin-44 dioxygenase: 105797483, 105798572, 105800103, 105798050, 105771071, 105784578.
7. Gibberellin A19 => Gibberellin A20. Gibberellin A19 + 2 2-Oxoglutarate + 2 Oxygen <=> Gibberellin A20 + 3 CO2 + 2 Succinate + H2O (R03807, EC 1.14.11.12). Catalysed by gibberellin-44 dioxygenase: 105797483, 105798572, 105800103, 105798050, 105771071, 105784578.
8. Gibberellin A20 => Gibberellin A1. Gibberellin A20 + 2-Oxoglutarate + Oxygen <=> Gibberellin A1 + Succinate + CO2 (R03009, EC 1.14.11.15). Catalysed by gibberellin 3beta-dioxygenase: 105782098, 105792881, 105778558, 105774563.

Further reactions
- (E,E)-Geranyllinalool <=> (E,E)-4,8,12-Trimethyltrideca-1,3,7,11-tetraene. (E,E)-Geranyllinalool + [Reduced NADPH---hemoprotein reductase] + Oxygen <=> (E,E)-4,8,12-Trimethyltrideca-1,3,7,11-tetraene + But-3-en-2-one + [Oxidized NADPH---hemoprotein reductase] + 2 H2O (R10562, EC 1.14.14.58). Catalysed by trimethyltridecatetraene/dimethylnonatriene synthase: 105790734, 105790744, 105761739.
- ent-7alpha-Hydroxykaur-16-en-19-oic acid => 6beta,7beta-Dihydroxykaurenoic acid. ent-7alpha-Hydroxykaur-16-en-19-oic acid + [Reduced NADPH---hemoprotein reductase] + Oxygen <=> 6beta,7beta-Dihydroxykaurenoic acid + [Oxidized NADPH---hemoprotein reductase] + H2O (R06296, EC 1.14.14.107). Catalysed by ent-kaurenoic acid monooxygenase: 105772884, 105791949, 105791951.
- Gibberellin A4 => Gibberellin A34. Gibberellin A4 + 2-Oxoglutarate + Oxygen <=> Gibberellin A34 + Succinate + CO2 (R06338, EC 1.14.11.13). Catalysed by gibberellin 2beta-dioxygenase: 105775471, 105795039, 105776050, 105784535, 105790415, 105764039, 105778651, 105774457, 105784102, 105774835, 105797904, 105800778, 105775980, 105787191, 105770950, 105799152, 105794311, 105765909.
- Gibberellin A34 <=> Gibberellin A34-catabolite (R06342, EC 1.14.11.13). Catalysed by gibberellin 2beta-dioxygenase: 105775471, 105795039, 105776050, 105784535, 105790415, 105764039, 105778651, 105774457, 105784102, 105774835, 105797904, 105800778, 105775980, 105787191, 105770950, 105799152, 105794311, 105765909.
- Gibberellin A1 => Gibberellin A8. Gibberellin A1 + 2-Oxoglutarate + Oxygen <=> Gibberellin A8 + Succinate + CO2 (R03008, EC 1.14.11.13). Catalysed by gibberellin 2beta-dioxygenase: 105775471, 105795039, 105776050, 105784535, 105790415, 105764039, 105778651, 105774457, 105784102, 105774835, 105797904, 105800778, 105775980, 105787191, 105770950, 105799152, 105794311, 105765909.
- Gibberellin A8 <=> Gibberellin A8-catabolite (R06345, EC 1.14.11.13). Catalysed by gibberellin 2beta-dioxygenase: 105775471, 105795039, 105776050, 105784535, 105790415, 105764039, 105778651, 105774457, 105784102, 105774835, 105797904, 105800778, 105775980, 105787191, 105770950, 105799152, 105794311, 105765909.
- Gibberellin A20 => Gibberellin A29. Gibberellin A20 + 2-Oxoglutarate + Oxygen <=> Gibberellin A29 + Succinate + CO2 (R03809, EC 1.14.11.13). Catalysed by gibberellin 2beta-dioxygenase: 105775471, 105795039, 105776050, 105784535, 105790415, 105764039, 105778651, 105774457, 105784102, 105774835, 105797904, 105800778, 105775980, 105787191, 105770950, 105799152, 105794311, 105765909.
- Gibberellin A29 <=> Gibberellin A29-catabolite (R06344, EC 1.14.11.13). Catalysed by gibberellin 2beta-dioxygenase: 105775471, 105795039, 105776050, 105784535, 105790415, 105764039, 105778651, 105774457, 105784102, 105774835, 105797904, 105800778, 105775980, 105787191, 105770950, 105799152, 105794311, 105765909.
- Gibberellin A9 => Gibberellin A51. Gibberellin A9 + 2-Oxoglutarate + Oxygen <=> Gibberellin A51 + Succinate + CO2 (R06337, EC 1.14.11.13). Catalysed by gibberellin 2beta-dioxygenase: 105775471, 105795039, 105776050, 105784535, 105790415, 105764039, 105778651, 105774457, 105784102, 105774835, 105797904, 105800778, 105775980, 105787191, 105770950, 105799152, 105794311, 105765909.
- Gibberellin A51 <=> Gibberellin A51-catabolite (R06343, EC 1.14.11.13). Catalysed by gibberellin 2beta-dioxygenase: 105775471, 105795039, 105776050, 105784535, 105790415, 105764039, 105778651, 105774457, 105784102, 105774835, 105797904, 105800778, 105775980, 105787191, 105770950, 105799152, 105794311, 105765909.

Modules complete in this genome
- Gibberellin A12 biosynthesis, plants, GAPP => GA12 (M00927)
- Gibberellin A4/A1 biosynthesis, plants, GA12/GA53 => GA4/GA1 (M00928)
